Organism: Magnolia biondii
Source: MapMan bin assignment (PLAZA 5.0)

Reductase (1):
MBI10_g26052_MAGBIO

Reductase (2):
MBI01_g12891_MAGBIO, MBI01_g01266_MAGBIO

MapMan bin: Protein modification > S-nitrosylation
Identifier: 18.7
Parent bin: Protein modification
Child terms with annotated genes: Protein modification > S-nitrosylation > S-nitrosoglutathione reductase (GSNOR) (1); Protein modification > S-nitrosylation > protein-S-nitrosothiol reductase (TRX5) (2)
